Organism: Hominimerdicola alba 8. Proteins placed by automatic annotation (unreviewed entries).

Member: tRNA (guanine(46)-N(7))-methyltransferase (EC 2.1.1.33). Genes: trmB (CUS_4946, E9S7M1)
  guanosine(46) in tRNA + S-adenosyl-L-methionine = N(7)-methylguanosine(46) in tRNA + S-adenosyl-L-homocysteine [RHEA:42708]

Pathway: N(7)-methylguanine-tRNA biosynthesis (trna modification) in Hominimerdicola alba 8.
